A KEGG organism pathway
Organism: Modestobacter italicus (Prokaryotes > Bacteria > Actinomycetota > Modestobacter)
Genes are placed on KEGG's reference pathway by orthology. The organism may not use every step.

[Reaction sequence 1 (genes listed for only part of it)]
1) Sulfate <=> Adenylyl sulfate. ATP + Sulfate <=> Diphosphate + Adenylyl sulfate (R00529, EC 2.7.7.4). Catalysed by sulfate adenylyltransferase subunit 1: cysN (MODMU_5066); sulfate adenylyltransferase subunit 2: cysD (MODMU_5065); sulfate adenylyltransferase: cysC (MODMU_0488).
2) Adenylyl sulfate => 3'-Phosphoadenylyl sulfate. Reaction R00509. No gene is listed for this step.
3) 3'-Phosphoadenylyl sulfate => Sulfite. Thioredoxin + 3'-Phosphoadenylyl sulfate <=> Thioredoxin disulfide + Sulfite + Adenosine 3',5'-bisphosphate (R02021, EC 1.8.4.8). Catalysed by phosphoadenosine phosphosulfate reductase: cysH (MODMU_1121).
4) Sulfite <=> Hydrogen sulfide. Hydrogen sulfide + 6 Oxidized ferredoxin + 3 H2O <=> Sulfite + 6 Reduced ferredoxin + 6 H+ (R00859, EC 1.8.7.1). Catalysed by sulfite reductase (ferredoxin): sir (MODMU_1123).

[Further reactions]
O-Acetyl-L-serine + Hydrogen sulfide => L-Cysteine. O-Acetyl-L-serine + Hydrogen sulfide <=> L-Cysteine + Acetate (R00897, EC 2.5.1.47). Catalysed by cysteine synthase: MODMU_4503.
3'-Phosphoadenylyl sulfate => Adenylyl sulfate. 3'-Phosphoadenylyl sulfate + H2O <=> Adenylyl sulfate + Orthophosphate (R00508, EC 3.1.3.7). Catalysed by 3'(2'), 5'-bisphosphate nucleotidase: MODMU_0485; bifunctional oligoribonuclease and PAP phosphatase NrnA: MODMU_4373.
O-Succinyl-L-homoserine + Hydrogen sulfide => Succinate + L-Homocysteine. O-Succinyl-L-homoserine + Hydrogen sulfide <=> L-Homocysteine + Succinate (R01288, EC 2.5.1.48). Catalysed by cystathionine gamma-synthase: metB (MODMU_4606).
Hydrogen sulfide => Polysulfide. n Hydrogen sulfide + n Quinone <=> Polysulfide + n Hydroquinone (R10152, EC 1.8.5.4). Catalysed by sulfide:quinone oxidoreductase: MODMU_0796.
Thiosulfate => Sulfite. Thiosulfate + Cyanide ion <=> Sulfite + Thiocyanate (R01931, EC 2.8.1.1). Catalysed by thiosulfate/3-mercaptopyruvate sulfurtransferase: cysA (MODMU_5045), MODMU_3596.
L-Homoserine => O-Succinyl-L-homoserine. Succinyl-CoA + L-Homoserine <=> CoA + O-Succinyl-L-homoserine (R01777, EC 2.3.1.46). Catalysed by homoserine O-acetyltransferase/O-succinyltransferase: metX (MODMU_5328), MODMU_1320.
Alkanesulfonate => Sulfite. Alkanesulfonate + Reduced FMN + Oxygen <=> Aldehyde + FMN + Sulfite + H2O (R07210, EC 1.14.14.5). Catalysed by FMN reductase: MODMU_2121, MODMU_2147.
Methanesulfonic acid => Sulfite. Methanesulfonic acid + Reduced FMN + Oxygen <=> FMN + Sulfite + H2O + Formaldehyde (R10206, EC 1.14.14.34, 1.14.14.5). Catalysed by FMN reductase: MODMU_2121, MODMU_2147.

This pathway is Sulfur metabolism - Modestobacter italicus.
KEGG pathway mmar00920
Class: Metabolism > Energy metabolism
